# Viral life cycle - HIV-1 - Burkholderia glumae BGR1
KEGG pathway bgl03250
Organism: Burkholderia glumae BGR1 (Prokaryotes > Bacteria > Betaproteobacteria > Burkholderia)
The steps and any description are KEGG's general ones. This genome's genes are matched to them by orthology.
Class: Genetic Information Processing > Information processing in viruses

## Genes
  bglu_1g23640: Peptidyl-prolyl cis-trans isomerase A [K03767; EC 5.2.1.8]
